A KEGG organism pathway
Organism: Bordetella pertussis 137 (Prokaryotes > Bacteria > Betaproteobacteria > Bordetella)
Genes are placed on KEGG's reference pathway by orthology. The organism may not use every step.

## Reactions
- Selenate => Adenylyl selenate. ATP + Selenate <=> Diphosphate + Adenylyl selenate (R04929, EC 2.7.7.4). Catalysed by sulfate adenylyltransferase subunit 2: cysD (Q425_9070).
- L-Selenocystathionine => Selenohomocysteine. L-Selenocystathionine + H2O <=> Selenohomocysteine + Ammonia + Pyruvate (R04941, EC 4.4.1.13). Catalysed by cysteine-S-conjugate beta-lyase: metC (Q425_2280), metC (Q425_7500).
- Selenohomocysteine => L-Selenomethionine. Selenohomocysteine + 5-Methyltetrahydropteroyltri-L-glutamate <=> L-Selenomethionine + Tetrahydropteroyltri-L-glutamate (R09365, EC 2.1.1.13, 2.1.1.14). Catalysed by 5-methyltetrahydrofolate--homocysteine methyltransferase: metH (Q425_38530); 5-methyltetrahydropteroyltriglutamate--homocysteine methyltransferase: metE (Q425_20770).
- L-Selenomethionine => Selenomethionyl-tRNA(Met). ATP + L-Selenomethionine + tRNA(Met) <=> AMP + Diphosphate + Selenomethionyl-tRNA(Met) (R04773, EC 6.1.1.10). Catalysed by methionyl-tRNA synthetase: metG (Q425_2950).
- Selenite => Hydrogen selenide. Hydrogen selenide + 3 NADP+ + 3 H2O <=> Selenite + 3 NADPH + 5 H+ (R03596, EC 1.8.1.9). Catalysed by thioredoxin reductase (NADPH): trxB (Q425_21500), Q425_34350.
- Methylselenic acid => Methaneselenol. 2 NADPH + 2 H+ + Methylselenic acid <=> 2 NADP+ + 2 H2O + Methaneselenol (R09372, EC 1.8.1.9). Catalysed by thioredoxin reductase (NADPH): trxB, Q425_34350.

Name of this pathway: Selenocompound metabolism - Bordetella pertussis 137
KEGG pathway bpeu00450
Class: Metabolism > Metabolism of other amino acids
